# Coenzyme metabolism > FMN/FAD biosynthesis > monofunctional pyrimidine deaminase *(PyrD)

Organism: Solanum tuberosum
Source: MapMan bin assignment (Mercator4 v7, UniTato)

Genes assigned to this bin (1):
- Soltu.DM.01G033480

Identifier: 7.10.4
Parent bin: Coenzyme metabolism > FMN/FAD biosynthesis
